A KEGG organism pathway
Organism: Paenibacillus macerans (Prokaryotes > Bacteria > Bacilli > Paenibacillus)
Genes are placed on KEGG's reference pathway by orthology. The organism may not use every step.
Only part of this genome's gene assignments is listed here.

Reaction sequence 1:
1) GTP => Formamidopyrimidine nucleoside triphosphate. GTP + H2O <=> Formamidopyrimidine nucleoside triphosphate (R00428, EC 3.5.4.16). Catalysed by GTP cyclohydrolase IA: folE (LMZ02_10135).
2) Formamidopyrimidine nucleoside triphosphate => 2,5-Diaminopyrimidine nucleoside triphosphate. Formamidopyrimidine nucleoside triphosphate + H2O <=> 2,5-Diaminopyrimidine nucleoside triphosphate + Formate (R05046, EC 3.5.4.16). Catalysed by GTP cyclohydrolase IA: folE.
3) 2,5-Diaminopyrimidine nucleoside triphosphate <=> 2,5-Diamino-6-(5'-triphosphoryl-3',4'-trihydroxy-2'-oxopentyl)-amino-4-oxopyrimidine (R05048, EC 3.5.4.16). Catalysed by GTP cyclohydrolase IA: folE.
4) 2,5-Diamino-6-(5'-triphosphoryl-3',4'-trihydroxy-2'-oxopentyl)-amino-4-oxopyrimidine => 7,8-Dihydroneopterin 3'-triphosphate. 7,8-Dihydroneopterin 3'-triphosphate + H2O <=> 2,5-Diamino-6-(5'-triphosphoryl-3',4'-trihydroxy-2'-oxopentyl)-amino-4-oxopyrimidine (R04639, EC 3.5.4.16). Catalysed by GTP cyclohydrolase IA: folE.
5) 7,8-Dihydroneopterin 3'-triphosphate => 6-Carboxy-5,6,7,8-tetrahydropterin. 7,8-Dihydroneopterin 3'-triphosphate + H2O <=> 6-Carboxy-5,6,7,8-tetrahydropterin + Acetaldehyde + Triphosphate (R09959, EC 4.1.2.50). Catalysed by 6-pyruvoyltetrahydropterin/6-carboxytetrahydropterin synthase: queD (LMZ02_13580).
6) 6-Carboxy-5,6,7,8-tetrahydropterin => 7-Carboxy-7-carbaguanine. 6-Carboxy-5,6,7,8-tetrahydropterin <=> 7-Carboxy-7-carbaguanine + Ammonia (R10002, EC 4.3.99.3). Catalysed by 7-carboxy-7-deazaguanine synthase: queE (LMZ02_13575).
7) 7-Carboxy-7-carbaguanine => 7-Cyano-7-carbaguanine. 2 ATP + Ammonia + 7-Carboxy-7-carbaguanine <=> 2 AMP + 2 Diphosphate + 7-Cyano-7-carbaguanine (R09978, EC 6.3.4.20). Catalysed by 7-cyano-7-deazaguanine synthase: queC (LMZ02_13585).
8) 7-Cyano-7-carbaguanine => 7-Aminomethyl-7-carbaguanine. 7-Aminomethyl-7-carbaguanine + 2 NADP+ <=> 7-Cyano-7-carbaguanine + 2 NADPH + 2 H+ (R07605, EC 1.7.1.13). Catalysed by 7-cyano-7-deazaguanine reductase: queF (LMZ02_13570).

Reaction sequence 2 (genes listed for only part of it):
1) GTP => Formamidopyrimidine nucleoside triphosphate. Reaction R00428 (folE), as in step 1 of reaction sequence 1.
2) Formamidopyrimidine nucleoside triphosphate => 2,5-Diaminopyrimidine nucleoside triphosphate. Reaction R05046 (folE), as in step 2 of reaction sequence 1.
3) 2,5-Diaminopyrimidine nucleoside triphosphate => 2,5-Diamino-6-(5'-triphosphoryl-3',4'-trihydroxy-2'-oxopentyl)-amino-4-oxopyrimidine. Reaction R05048 (folE), as in step 3 of reaction sequence 1.
4) 2,5-Diamino-6-(5'-triphosphoryl-3',4'-trihydroxy-2'-oxopentyl)-amino-4-oxopyrimidine => 7,8-Dihydroneopterin 3'-triphosphate. Reaction R04639 (folE), as in step 4 of reaction sequence 1.
5) 7,8-Dihydroneopterin 3'-triphosphate => Dihydroneopterin phosphate. Reaction R04638.
6) Dihydroneopterin phosphate => 7,8-Dihydroneopterin. Reaction R04621.
- Alternative to steps 5-6: 7,8-Dihydroneopterin 3'-triphosphate => 7,8-Dihydroneopterin. 7,8-Dihydroneopterin 3'-triphosphate + 3 H2O <=> 7,8-Dihydroneopterin + 3 Orthophosphate (R04620, EC 3.1.3.1). Catalysed by alkaline phosphatase: LMZ02_08410, LMZ02_13175.
7) 7,8-Dihydroneopterin => 6-(Hydroxymethyl)-7,8-dihydropterin. 7,8-Dihydroneopterin <=> Glycolaldehyde + 6-(Hydroxymethyl)-7,8-dihydropterin (R03504, EC 4.1.2.25). Catalysed by 7,8-dihydroneopterin aldolase/epimerase/oxygenase: folB (LMZ02_05920).
8) 6-(Hydroxymethyl)-7,8-dihydropterin => 6-Hydroxymethyl-7,8-dihydropterin diphosphate. ATP + 6-(Hydroxymethyl)-7,8-dihydropterin <=> AMP + 6-Hydroxymethyl-7,8-dihydropterin diphosphate (R03503, EC 2.7.6.3). Catalysed by 2-amino-4-hydroxy-6-hydroxymethyldihydropteridine diphosphokinase: folK (LMZ02_05925).
9) From the product of step 7: 6-(Hydroxymethyl)-7,8-dihydropterin => Dihydropteroate. 6-(Hydroxymethyl)-7,8-dihydropterin + 4-Aminobenzoate <=> Dihydropteroate + H2O (R03066, EC 2.5.1.15). Catalysed by dihydropteroate synthase: folP (LMZ02_05915).
10) From the product of step 8: 6-Hydroxymethyl-7,8-dihydropterin diphosphate => Dihydropteroate. 6-Hydroxymethyl-7,8-dihydropterin diphosphate + 4-Aminobenzoate <=> Diphosphate + Dihydropteroate (R03067, EC 2.5.1.15). Catalysed by dihydropteroate synthase: folP.
11) Dihydropteroate => Dihydrofolate. ATP + Dihydropteroate + L-Glutamate <=> ADP + Orthophosphate + Dihydrofolate (R02237, EC 6.3.2.12, 6.3.2.17). Catalysed by dihydrofolate synthase / folylpolyglutamate synthase: LMZ02_29375.
12) Dihydrofolate <=> Tetrahydrofolate. Reaction R00936 or R00939.

Further reactions:
- GTP => 2,5-Diamino-6-(5-phospho-D-ribosylamino)pyrimidin-4(3H)-one. GTP + 4 H2O <=> Formate + 2,5-Diamino-6-(5-phospho-D-ribosylamino)pyrimidin-4(3H)-one + 2 Orthophosphate (R00425, EC 3.5.4.25). Catalysed by 3,4-dihydroxy 2-butanone 4-phosphate synthase / GTP cyclohydrolase II: LMZ02_24855.
- 7,8-Dihydroneopterin 3'-triphosphate => 6-Pyruvoyltetrahydropterin. 7,8-Dihydroneopterin 3'-triphosphate <=> 6-Pyruvoyltetrahydropterin + Triphosphate (R04286, EC 4.2.3.12). Catalysed by 6-pyruvoyltetrahydropterin/6-carboxytetrahydropterin synthase: queD.
- GTP => (8S)-3',8-Cyclo-7,8-dihydroguanosine 5'-triphosphate. GTP + S-Adenosyl-L-methionine + Reduced acceptor <=> (8S)-3',8-Cyclo-7,8-dihydroguanosine 5'-triphosphate + 5'-Deoxyadenosine + L-Methionine + Acceptor (R09394, EC 4.1.99.22). Catalysed by GTP 3',8-cyclase: moaA (LMZ02_02580).
- (8S)-3',8-Cyclo-7,8-dihydroguanosine 5'-triphosphate => Precursor Z. (8S)-3',8-Cyclo-7,8-dihydroguanosine 5'-triphosphate + H2O <=> Precursor Z + Diphosphate (R11372, EC 4.6.1.17). Catalysed by cyclic pyranopterin monophosphate synthase: moaC (LMZ02_12840).
- Molybdopterin => Adenylated molybdopterin. ATP + Molybdopterin <=> Diphosphate + Adenylated molybdopterin (R09726, EC 2.7.7.75). Catalysed by molybdopterin adenylyltransferase: LMZ02_12845.
- 7,8-Dihydroneopterin => 7,8-Dihydroxanthopterin. 7,8-Dihydroneopterin + Oxygen <=> 7,8-Dihydroxanthopterin + Formate + Glycolaldehyde (R11037, EC 1.13.11.81). Catalysed by 7,8-dihydroneopterin aldolase/epimerase/oxygenase: folB.
- 7,8-Dihydroneopterin <=> 7,8-Dihydromonapterin (R11073, EC 5.1.99.8). Catalysed by 7,8-dihydroneopterin aldolase/epimerase/oxygenase: folB.
- Tetrahydrofolate <=> THF-L-glutamate. ATP + Tetrahydrofolate + L-Glutamate <=> ADP + Orthophosphate + THF-L-glutamate (R00942, EC 6.3.2.17). Catalysed by dihydrofolate synthase / folylpolyglutamate synthase: LMZ02_29375.
- Chorismate => 4-Amino-4-deoxychorismate. Chorismate + 2 L-Glutamine + H2O <=> 4-Amino-4-deoxychorismate + 2 L-Glutamate + Ammonia (R12939, EC 2.6.1.123). Catalysed by 4-amino-4-deoxychorismate synthase (2-amino-4-deoxychorismate-forming) component II: pabA (LMZ02_05905); 4-amino-4-deoxychorismate synthase (2-amino-4-deoxychorismate-forming) component I: LMZ02_05900.
- THF-polyglutamate <=> THF-polyglutamate. ATP + THF-polyglutamate(n) + L-Glutamate <=> ADP + Orthophosphate + THF-polyglutamate(n+1) (R04241, EC 6.3.2.17). Catalysed by dihydrofolate synthase / folylpolyglutamate synthase: LMZ02_29375.

Name of this pathway: Folate biosynthesis - Paenibacillus macerans
KEGG pathway pmae00790
Class: Metabolism > Metabolism of cofactors and vitamins

Modules complete in this genome:
- PreQ1 biosynthesis, GTP => 7-Aminomethyl-7-deazaguanine (M00988)
